PpGpp biosynthesis in Billgrantia pellis

Class: Purine metabolism. Proteins placed by automatic annotation (unreviewed entries).

Sub-pathway: ppGpp from GDP
Step 1 of 1: guanosine-3',5'-bis(diphosphate) 3'-diphosphatase (EC 3.1.7.2). Genes: F0A17_16095 (A0A7V7FYN7)
  guanosine 3',5'-bis(diphosphate) + H2O = GDP + diphosphate + H(+) [RHEA:14253]
